A KEGG organism pathway
Organism: Methanolobus psychrophilus (Prokaryotes > Archaea > Methanobacteriota > Methanolobus)
The steps and any description are KEGG's general ones. This genome's genes are matched to them by orthology.

Reactions
L-Selenocysteine => L-Alanine + Hydrogen selenide. L-Selenocysteine + Reduced acceptor <=> Hydrogen selenide + L-Alanine + Acceptor (R03599, EC 4.4.1.16). Catalysed by cysteine desulfurase / selenocysteine lyase: Mpsy_1021, Mpsy_2236, Mpsy_2948.
Selenohomocysteine => L-Selenomethionine. Selenohomocysteine + 5-Methyltetrahydropteroyltri-L-glutamate <=> L-Selenomethionine + Tetrahydropteroyltri-L-glutamate (R09365, EC 2.1.1.14). Catalysed by 5-methyltetrahydropteroyltriglutamate--homocysteine methyltransferase: Mpsy_1780.
L-Selenomethionine => Selenomethionyl-tRNA(Met). ATP + L-Selenomethionine + tRNA(Met) <=> AMP + Diphosphate + Selenomethionyl-tRNA(Met) (R04773, EC 6.1.1.10). Catalysed by methionyl-tRNA synthetase: metG (Mpsy_1642).
Selenite => Hydrogen selenide. Hydrogen selenide + 3 NADP+ + 3 H2O <=> Selenite + 3 NADPH + 5 H+ (R03596, EC 1.8.1.9). Catalysed by thioredoxin reductase (NADPH): Mpsy_0863.
Methylselenic acid => Methaneselenol. 2 NADPH + 2 H+ + Methylselenic acid <=> 2 NADP+ + 2 H2O + Methaneselenol (R09372, EC 1.8.1.9). Catalysed by thioredoxin reductase (NADPH): Mpsy_0863.

The pathway described above: Selenocompound metabolism - Methanolobus psychrophilus
KEGG pathway mpy00450
Class: Metabolism > Metabolism of other amino acids
